Organism: Candidatus Phycosocius bacilliformis. Proteins placed by automatic annotation (unreviewed entries).

Sub-pathway: 3-deoxy-D-manno-octulosonate from D-ribulose 5-phosphate
Step 2 of 3: 3-deoxy-8-phosphooctulonate synthase (EC 2.5.1.55). Genes: kdsA (PbB2_02392, A0A2P2ECE3)
  D-arabinose 5-phosphate + phosphoenolpyruvate + H2O = 3-deoxy-alpha-D-manno-2-octulosonate-8-phosphate + phosphate [RHEA:14053]

Pathway: 3-deoxy-D-manno-octulosonate biosynthesis (carbohydrate biosynthesis) in Candidatus Phycosocius bacilliformis.
